MapMan bin: Cell wall organisation > cutin and suberin > cuticular lipid formation > alkane-forming pathway > CER1-CER3 alkane-forming complex > electron supply module > NADH:cytochrome-b5 reductase (CBR)
Species: Coffea canephora
Database: MapMan bin assignment (PLAZA 5.0)
Identifier: 21.9.1.7.1.3.1
Parent bin: Cell wall organisation > cutin and suberin > cuticular lipid formation > alkane-forming pathway > CER1-CER3 alkane-forming complex > electron supply module

Genes assigned to this bin (1):
- Cc06_g21550
